AGORA2 Alistipes onderdonkii ERR1022348: Phenylalanine metabolism
Organism: Alistipes onderdonkii ERR1022348
11 reactions and 10 genes.

1. 3-deoxy-D-arabino-heptulosonate 7-phosphate synthetase (DDPA), EC 4.1.2.15
   D-Erythrose 4-phosphate + H2O + Phosphoenolpyruvate -> 2-Dehydro-3-deoxy-D-arabino-heptonate 7-phosphate + phosphate  (cytosol)
   Genes: unknown genes and ERR1022348.contigs.RAST.CDS.1521

2. 3-dehydroquinate synthase (DHQS), EC 4.2.3.4
   2-Dehydro-3-deoxy-D-arabino-heptonate 7-phosphate -> 3-Dehydroquinate + phosphate  (cytosol)
   Genes: ERR1022348.contigs.RAST.CDS.2600

3. 3-dehydroquinate dehydratase, irreversible (DHQTi), EC 4.2.1.10
   3-Dehydroquinate -> 3-Dehydroshikimate + H2O  (cytosol)
   Genes: ERR1022348.contigs.RAST.CDS.661

4. shikimate dehydrogenase (SHK3Dr), EC 1.1.1.25
   3-Dehydroshikimate + H+ + NADPH <-> NADP+ + Shikimate  (cytosol)
   Genes: ERR1022348.contigs.RAST.CDS.1801

5. shikimate kinase (SHKK), EC 2.7.1.71
   ATP + Shikimate -> ADP + H+ + Shikimate 5-phosphate  (cytosol)
   Genes: ERR1022348.contigs.RAST.CDS.478

6. 3-phosphoshikimate 1-carboxyvinyltransferase (PSCVT), EC 2.5.1.19
   Phosphoenolpyruvate + Shikimate 5-phosphate <-> 5-O-(1-Carboxyvinyl)-3-phosphoshikimate + phosphate  (cytosol)
   Genes: ERR1022348.contigs.RAST.CDS.619

7. chorismate synthase (CHORS), EC 4.2.3.5
   5-O-(1-Carboxyvinyl)-3-phosphoshikimate -> chorismate + phosphate  (cytosol)
   Genes: ERR1022348.contigs.RAST.CDS.618

8. chorismate mutase (CHORM), EC 5.4.99.5
   chorismate -> Prephenate  (cytosol)

9. L-arogenate:2-oxoglutarate aminotransferase (LARGNAT), EC 2.6.1.57
   L-Arogenate + Oxaloacetate <-> L-aspartate + Prephenate  (cytosol)
   Genes: ERR1022348.contigs.RAST.CDS.1737

10. prephenate dehydratase (PPNDH), EC 4.2.1.51
   H+ + Prephenate -> CO2 + H2O + keto-phenylpyruvate  (cytosol)
   Genes: ERR1022348.contigs.RAST.CDS.1522

11. Phenylalanine Transaminase (PHETA1), EC 2.6.1.1, 2.6.1.42, 2.6.1.5, 2.6.1.57, 2.6.1.58, 2.6.1.9
   2-Oxoglutarate + L-phenylalanine <-> L-glutamate + keto-phenylpyruvate  (cytosol)
   Genes: ERR1022348.contigs.RAST.CDS.1737 or (unknown gene and ERR1022348.contigs.RAST.CDS.853)

Genes: ERR1022348.contigs.RAST.CDS.618, ERR1022348.contigs.RAST.CDS.1521, ERR1022348.contigs.RAST.CDS.2600, ERR1022348.contigs.RAST.CDS.661, ERR1022348.contigs.RAST.CDS.1737, ERR1022348.contigs.RAST.CDS.853, ERR1022348.contigs.RAST.CDS.1522, ERR1022348.contigs.RAST.CDS.619, ERR1022348.contigs.RAST.CDS.1801, ERR1022348.contigs.RAST.CDS.478